A KEGG organism pathway
Organism: Ligilactobacillus salivarius CECT 5713 (Prokaryotes > Bacteria > Bacilli > Ligilactobacillus)
Genes are placed on KEGG's reference pathway by orthology. The organism may not use every step.

## Reactions
* Succinate semialdehyde => Succinate. Succinate semialdehyde + NAD+ + H2O <=> Succinate + NADH + H+ (R00713, EC 1.2.1.16). Catalysed by succinate-semialdehyde dehydrogenase / glutarate-semialdehyde dehydrogenase: HN6_01080.
* Succinate semialdehyde => Succinate. Succinate semialdehyde + NADP+ + H2O <=> Succinate + NADPH + H+ (R00714, EC 1.2.1.16, 1.2.1.79). Catalysed by succinate-semialdehyde dehydrogenase / glutarate-semialdehyde dehydrogenase: HN6_01080.
* L-Glutamate <=> Ammonia + 2-Oxoglutarate. L-Glutamate + NADP+ + H2O <=> 2-Oxoglutarate + Ammonia + NADPH + H+ (R00248, EC 1.4.1.4). Catalysed by glutamate dehydrogenase (NADP+): gdhA (HN6_01079).
* L-Glutamate => L-Glutamine. ATP + L-Glutamate + Ammonia <=> ADP + Orthophosphate + L-Glutamine (R00253, EC 6.3.1.2). Catalysed by glutamine synthetase: glnA (HN6_00501).
* L-Glutamine => Ammonia + L-Glutamate. L-Glutamine + H2O <=> L-Glutamate + Ammonia (R00256, EC 6.3.5.5). Catalysed by carbamoyl-phosphate synthase large subunit: carB (HN6_00183), HN6_00686; carbamoyl-phosphate synthase small subunit: carA (HN6_00182), carA (HN6_00685).
* L-Glutamine => Carbamoyl phosphate. 2 ATP + L-Glutamine + HCO3- + H2O <=> 2 ADP + Orthophosphate + L-Glutamate + Carbamoyl phosphate (R00575, EC 6.3.5.5). Catalysed by carbamoyl-phosphate synthase large subunit: carB, HN6_00686; carbamoyl-phosphate synthase small subunit: carA.
* 2-Oxoglutaramate => 2-Oxoglutarate. 2-Oxoglutaramate + H2O <=> 2-Oxoglutarate + Ammonia (R00269, EC 3.5.1.3). Catalysed by omega-amidase: HN6_01656.
* L-Glutamine => D-Glucosamine 6-phosphate. L-Glutamine + D-Fructose 6-phosphate <=> L-Glutamate + D-Glucosamine 6-phosphate (R00768, EC 2.6.1.16). Catalysed by glutamine---fructose-6-phosphate transaminase (isomerizing): glmS (HN6_01366).
* L-Glutamine => 5-Phosphoribosylamine. 5-Phosphoribosylamine + Diphosphate + L-Glutamate <=> L-Glutamine + 5-Phospho-alpha-D-ribose 1-diphosphate + H2O (R01072, EC 2.4.2.14). Catalysed by amidophosphoribosyltransferase: purF (HN6_00586).
* Pyruvate => L-Alanine. L-Alanine + NAD+ + H2O <=> Pyruvate + Ammonia + NADH + H+ (R00396, EC 1.4.1.1). Catalysed by alanine dehydrogenase: ald (HN6_01555).
* 2-Oxosuccinamate => Oxaloacetate. 2-Oxosuccinamate + H2O <=> Oxaloacetate + Ammonia (R00348, EC 3.5.1.3). Catalysed by omega-amidase: HN6_01656.
* L-Aspartate => L-Asparagine. ATP + L-Aspartate + Ammonia <=> AMP + Diphosphate + L-Asparagine (R00483, EC 6.3.1.1). Catalysed by aspartate--ammonia ligase: asnA (HN6_00854).
* L-Asparagine => L-Aspartate. L-Asparagine + H2O <=> L-Aspartate + Ammonia (R00485, EC 3.5.1.1). Catalysed by L-asparaginase: ansB (HN6_01007).
* L-Aspartate <=> D-Aspartate (R00491, EC 5.1.1.13). Catalysed by aspartate racemase: racX (HN6_00014).
* L-Aspartate <=> L-Asparagine. ATP + L-Aspartate + L-Glutamine + H2O <=> AMP + Diphosphate + L-Asparagine + L-Glutamate (R00578, EC 6.3.5.4). Catalysed by asparagine synthase (glutamine-hydrolysing): asnB (HN6_00010).
* L-Aspartate => N6-(1,2-Dicarboxyethyl)-AMP. GTP + IMP + L-Aspartate <=> GDP + Orthophosphate + N6-(1,2-Dicarboxyethyl)-AMP (R01135, EC 6.3.4.4). Catalysed by adenylosuccinate synthase: purA (HN6_01443).
* N6-(1,2-Dicarboxyethyl)-AMP => Fumarate. N6-(1,2-Dicarboxyethyl)-AMP <=> Fumarate + AMP (R01083, EC 4.3.2.2). Catalysed by adenylosuccinate lyase: purB (HN6_00473).
* L-Aspartate => N-Carbamoyl-L-aspartate. Carbamoyl phosphate + L-Aspartate <=> Orthophosphate + N-Carbamoyl-L-aspartate (R01397, EC 2.1.3.2). Catalysed by aspartate carbamoyltransferase catalytic subunit: pyrB (HN6_00180).
* L-Aspartate => N-(L-Arginino)succinate. ATP + L-Citrulline + L-Aspartate <=> AMP + Diphosphate + N-(L-Arginino)succinate (R01954, EC 6.3.4.5). Catalysed by argininosuccinate synthase: argG (HN6_00254).
* N-(L-Arginino)succinate => Fumarate. N-(L-Arginino)succinate <=> Fumarate + L-Arginine (R01086, EC 4.3.2.1). Catalysed by argininosuccinate lyase: argH (HN6_00253).

## Compounds on the reference map, across all species
Ammonia; Pyruvate; L-Glutamate; 2-Oxoglutarate; Oxaloacetate; L-Alanine; Succinate; L-Aspartate; L-Glutamine; Fumarate; L-Asparagine; Citrate; Carbamoyl phosphate; Succinate semialdehyde; 4-Aminobutanoate; D-Glucosamine 6-phosphate; D-Aspartate; N-Carbamoyl-L-aspartate; 2-Oxoglutaramate; N-Acetyl-L-aspartate; 2-Oxosuccinamate; 5-Phosphoribosylamine; N-(L-Arginino)succinate; N6-(1,2-Dicarboxyethyl)-AMP; (S)-1-Pyrroline-5-carboxylate; N-Acetylaspartylglutamate; beta-Citryl-L-glutamate; N-Acetylaspartylglutamylglutamate

Name of this pathway: Alanine, aspartate and glutamate metabolism - Ligilactobacillus salivarius CECT 5713
KEGG pathway lsi00250
Class: Metabolism > Amino acid metabolism

## Related pathways
* Glycolysis / Gluconeogenesis; Citrate cycle (TCA cycle); Arginine biosynthesis; Purine metabolism; Pyrimidine metabolism; Glycine, serine and threonine metabolism; Monobactam biosynthesis; Lysine biosynthesis; Arginine and proline metabolism; Cyanoamino acid metabolism; D-Amino acid metabolism; Glutathione metabolism; Amino sugar and nucleotide sugar metabolism; Pyruvate metabolism; Glyoxylate and dicarboxylate metabolism; Butanoate metabolism; C5-Branched dibasic acid metabolism; Nicotinate and nicotinamide metabolism; Pantothenate and CoA biosynthesis; Nitrogen metabolism
